A KEGG organism pathway
Organism: Blautia producta DSM 935 (Prokaryotes > Bacteria > Clostridia > Blautia)
Genes are placed on KEGG's reference pathway by orthology. The organism may not use every step.

## Genes
* secA (BLCOC_47670): preprotein translocase subunit SecA [K03070; EC 7.4.2.8]
* secG (BLCOC_36490): preprotein translocase subunit SecG [K03075]
* secY (BLCOC_10250): preprotein translocase subunit SecY [K03076]
* ffh (BLCOC_33740): signal recognition particle subunit SRP54 [K03106; EC 3.6.5.4]
* ftsY (BLCOC_33850): fused signal recognition particle receptor [K03110]
* yajC (BLCOC_36290): preprotein translocase subunit YajC [K03210]
* secDF_1 (BLCOC_24200): SecD/SecF fusion protein [K12257]
* secDF_2 (BLCOC_34580): SecD/SecF fusion protein [K12257]

Name of this pathway: Bacterial secretion system - Blautia producta DSM 935
KEGG pathway bcoc03070
Class: Environmental Information Processing > Membrane transport

Gram-negative bacteria secrete a wide range of proteins whose functions include biogenesis of organelles, such as pilli and flagella, nutrient acquisition, virulence, and efflux of drugs and other toxins. Six distinct secretion systems have been shown to mediate protein export through the inner and outer membranes of Gram-negative bacteria. These pathways are highly conserved throughout the Gram-negative bacterial species. In Gram-positive bacteria, secreted proteins are commonly translocated across the single membrane by the Sec pathway or the two-arginine (Tat) pathway.
